Organism: Musa acuminata
Source: MapMan bin assignment (PLAZA 5.0)

Genes assigned to this bin (2):
- Ma04_g21280
- Ma04_g32840

MapMan bin: RNA biosynthesis > RNA polymerase II-dependent transcription > transcription co-activation > MEDIATOR complex > regulatory kinase module > component MED12
Identifier: 15.3.4.4.4.1
Parent bin: RNA biosynthesis > RNA polymerase II-dependent transcription > transcription co-activation > MEDIATOR complex > regulatory kinase module
